MapMan bin: Carbohydrate metabolism > sucrose metabolism > translocation
Species: Brassica oleracea
Database: MapMan bin assignment (PLAZA 5.0)
Identifier: 3.1.3
Parent bin: Carbohydrate metabolism > sucrose metabolism
Child terms with annotated genes: Carbohydrate metabolism > sucrose metabolism > translocation > sucrose transporter (2)

Carbohydrate metabolism > sucrose metabolism > translocation > sucrose transporter (2):
- BolC2t11187H
- BolC7t43864H
